MapMan bin: Nutrient uptake > nitrogen assimilation > nitrate uptake system > nitrate-CPK-NLP signalling network > transcription factor (NLP6/7)
Species: Lupinus albus
Database: MapMan bin assignment (PLAZA 5.0)
Identifier: 25.1.2.4.2
Parent bin: Nutrient uptake > nitrogen assimilation > nitrate uptake system > nitrate-CPK-NLP signalling network

Genes assigned to this bin (1):
- Lalb_Chr02g0141111
